Organism: Panicum hallii
Source: MapMan bin assignment (PLAZA 5.0)

Genes assigned to this bin (1):
- Pahal.7G340600

MapMan bin: Nucleotide metabolism > purines > catabolism > allantoinase
Identifier: 6.1.5.7
Parent bin: Nucleotide metabolism > purines > catabolism
